Protoporphyrin-IX biosynthesis in Mycolicibacterium rutilum

Class: Porphyrin-containing compound metabolism. Proteins placed by automatic annotation (unreviewed entries).

Sub-pathway: 5-aminolevulinate from L-glutamyl-tRNA(Glu)
Step 1 of 2: glutamyl-tRNA reductase (EC 1.2.1.70). Genes: hemA (SAMN04489835_0499, A0A1H6IPP8)
  (S)-4-amino-5-oxopentanoate + tRNA(Glu) + NADP(+) = L-glutamyl-tRNA(Glu) + NADPH + H(+) [RHEA:12344]
Step 2 of 2: glutamate-1-semialdehyde 2,1-aminomutase (EC 5.4.3.8). Genes: hemL (SAMN04489835_0476, A0A1H6ISC9)
  (S)-4-amino-5-oxopentanoate = 5-aminolevulinate [RHEA:14265]

Sub-pathway: coproporphyrinogen-III from 5-aminolevulinate
Step 1 of 4: porphobilinogen synthase (EC 4.2.1.24). Genes: SAMN04489835_0496 (A0A1H6IKC9)
  2 5-aminolevulinate = porphobilinogen + 2 H2O + H(+) [RHEA:24064]
Step 4 of 4: uroporphyrinogen decarboxylase (EC 4.1.1.37). Genes: hemE (SAMN04489835_4710, A0A1H6LC82)
  uroporphyrinogen III + 4 H(+) = coproporphyrinogen III + 4 CO2 [RHEA:19865]
